RNA processing > RNA modification > tRNA maturation > tRNA thiolation CTU1-URM1 pathway > CTU1-CTU2 tRNA thiouridylase complex
Manihot esculenta, MapMan bin assignment (MapMan store resource 540)

Identifier: 16.2.4.13.4
Parent bin: RNA processing > RNA modification > tRNA maturation > tRNA thiolation CTU1-URM1 pathway
Child terms with annotated genes: RNA processing > RNA modification > tRNA maturation > tRNA thiolation CTU1-URM1 pathway > CTU1-CTU2 tRNA thiouridylase complex > component CTU1 (1); RNA processing > RNA modification > tRNA maturation > tRNA thiolation CTU1-URM1 pathway > CTU1-CTU2 tRNA thiouridylase complex > component CTU2 (2)

RNA processing > RNA modification > tRNA maturation > tRNA thiolation CTU1-URM1 pathway > CTU1-CTU2 tRNA thiouridylase complex > component CTU1 (1):
- LOC110620442 (cytoplasmic tRNA 2-thiolation protein 1)

RNA processing > RNA modification > tRNA maturation > tRNA thiolation CTU1-URM1 pathway > CTU1-CTU2 tRNA thiouridylase complex > component CTU2 (2):
- LOC110622068 (cytoplasmic tRNA 2-thiolation protein 2)
- manes.08g050400
